Organism: Vanderwaltozyma polyspora DSM 70294. Proteins placed by automatic annotation (unreviewed entries).

Sub-pathway: GMP from XMP (L-Gln route)
Step 1 of 1: GMP synthase (glutamine-hydrolyzing) (EC 6.3.5.2). Genes: Kpol_413p8 (A7TRH3)
  XMP + L-glutamine + ATP + H2O = GMP + L-glutamate + AMP + diphosphate + 2 H(+) [RHEA:11680]

Pathway: GMP biosynthesis (purine metabolism) in Vanderwaltozyma polyspora DSM 70294.
